# Sulfur relay system - Metamycoplasma orale
KEGG pathway mob04122
Organism: Metamycoplasma orale (Prokaryotes > Bacteria > Mycoplasmatota > Metamycoplasma)
The steps and any description are KEGG's general ones. This genome's genes are matched to them by orthology.
Only part of this genome's gene assignments is listed here.
Class: Genetic Information Processing > Folding, sorting and degradation

Genes
* mnmA (NCTC10112_00617): tRNA-uridine 2-sulfurtransferase [K00566; EC 2.8.1.13]
* thiI (NCTC10112_00347): tRNA uracil 4-sulfurtransferase [K03151; EC 2.8.1.4]
